fatty acid beta-oxidation II (peroxisome) in Leucobacter massiliensis
Subsystem of 1686285.3 (emmamglass/ProbioticsAndWomensHealth), a genome-scale metabolic model of Leucobacter massiliensis. It holds 3 reactions and 4 genes.
The model file names no subsystems; reactions are grouped by the subsystem or pathway that their identifiers have in BiGG, VMH, KEGG or MetaCyc, so a group may be only a fragment of its pathway.
The model names genes by KEGG entries, such as ltr:EVS81_12475. These are probably homologs, not this organism's own genes.

reaction | equation | compartment | EC | gene rule | PMID
Acyl-Coa Oxidase | Myristoyl-CoA + O2 => (2E)-Tetradecenoyl-CoA + H2O2 | cytosol | 1.3.3.6 | ltr:EVS81_12475 or boz:DBV39_08730 or mio:AOA12_21080 | -
Acyl-Coa Oxidase | O2 + Palmitoyl-CoA => (2E)-Hexadecenoyl-CoA + H2O2 | cytosol | 1.3.3.6 | ltr:EVS81_12475 or boz:DBV39_08730 or mio:AOA12_21080 | -
Acyl-Coa Oxidase | Hexanoyl-CoA + O2 => (2E)-Hexenoyl-CoA + H2O2 | cytosol | 1.3.3.6 | ltr:EVS81_12475 or boz:DBV39_08730 or mio:AOA12_21080 or fnu:FN1424 | -

Genes: ltr:EVS81_12475, boz:DBV39_08730, mio:AOA12_21080, fnu:FN1424